One subsystem of AGORA2 Gabonia massiliensis DSM 100571, a genome-scale metabolic model of Gabonia massiliensis DSM 100571, version 2.01: 4 reactions and 3 genes.
Reactions are grouped by the subsystem they have in other AGORA2 strains.

1. Dimethylallyltranstransferase, EC 2.5.1.1
   Dimethylallyl diphosphate + Isopentenyl diphosphate → Geranyl diphosphate + Diphosphate  (cytoplasm)

2. Geranyltranstransferase, EC 2.5.1.10
   Geranyl diphosphate + Isopentenyl diphosphate → Farnesyl diphosphate + Diphosphate  (cytoplasm)

3. Farnesyltranstransferase, EC 2.5.1.29
   Farnesyl diphosphate + Isopentenyl diphosphate → 2-trans,6-trans,10-trans-geranylgeranyl diphosphate(3-) + Diphosphate  (cytoplasm)
   Genes: BN2628_RS09880

4. Farnesyltranstransferase (Trans, Trans, Cis-Geranylgeranyl Diphosphate-Generating), EC 2.5.1.-
   Farnesyl diphosphate + Isopentenyl diphosphate → Diphosphate + trans,trans,cis-Geranylgeranyl diphosphate  (cytoplasm)
   Genes: BN2628_RS12420 or BN2628_RS12415

Subsystem: Cholesterol metabolism